One subsystem of EMBL GEMs Ensifer adhaerens Casida A, a genome-scale metabolic model of Ensifer adhaerens Casida A: 3 reactions and 1 gene.
The model file names no subsystems; reactions are grouped by the subsystem or pathway that their identifiers have in BiGG, VMH, KEGG or MetaCyc, so a group may be only a fragment of its pathway.

reaction | equation | compartment | EC | gene rule | PMID
FMN reductase  NADPH dependent | FMN + H+ + NADPH -> NADP+ + Flavin mononucleotide reduced | cytosol | - | - | -
NADH dehydrogenase  Menaquinone 7  no proton | H+ + NADH + Menaquinone 7 -> NAD+ + Menaquinol 7 | cytosol | - | FA04_RS10320 [WP_034792787_1] | -
Nitrate reductase | 2 H+ [cytosol] + Nitrate [cytosol] + Menaquinol 7 [cytosol] -> H2O [cytosol] + Nitrite [cytosol] + 2 H+ [extracellular space] + Menaquinone 7 [cytosol] | several | - | - | -

Subsystem: Membrane bioenergetics